MapMan bin: Plant reproduction > flowering > flowering modulation > regulatory protein (FE)
Species: Cucumis sativus
Database: MapMan bin assignment (MapMan store resource 536)
Identifier: 28.1.3.3
Parent bin: Plant reproduction > flowering > flowering modulation

Genes assigned to this bin (3):
- csav3_3g010950
- csav3_6g013430
- csav3_7g023070
